A KEGG organism pathway
Organism: Streptomyces phaeoluteigriseus (Prokaryotes > Bacteria > Actinomycetota > Streptomyces)
Derived from the reference map by orthology, which does not show that the pathway is active here.

Reaction sequence 1:
1) L-Aspartate => Iminoaspartate. L-Aspartate + Oxygen <=> Iminoaspartate + Hydrogen peroxide (R00481, EC 1.4.3.16). Catalysed by L-aspartate oxidase: NFX46_02500.
2) Iminoaspartate => Quinolinate. Quinolinate + 2 H2O + Orthophosphate <=> Iminoaspartate + Glycerone phosphate (R04292, EC 2.5.1.72). Catalysed by quinolinate synthase: nadA (NFX46_31590).
3) Quinolinate => Nicotinate D-ribonucleotide. Nicotinate D-ribonucleotide + Diphosphate + CO2 <=> Quinolinate + 5-Phospho-alpha-D-ribose 1-diphosphate (R03348, EC 2.4.2.19). Catalysed by nicotinate-nucleotide pyrophosphorylase (carboxylating): nadC (NFX46_02505).
4) Nicotinate D-ribonucleotide <=> Deamino-NAD+. ATP + Nicotinate D-ribonucleotide <=> Diphosphate + Deamino-NAD+ (R03005, EC 2.7.7.18). Catalysed by nicotinate-nucleotide adenylyltransferase: nadD (NFX46_33780).
5) Deamino-NAD+ => NAD+. ATP + Deamino-NAD+ + L-Glutamine + H2O <=> AMP + Diphosphate + NAD+ + L-Glutamate (R00257, EC 6.3.5.1). Catalysed by NAD+ synthase (glutamine-hydrolysing): NFX46_31965.

Further reactions:
  Succinate semialdehyde => Succinate. Succinate semialdehyde + NAD+ + H2O <=> Succinate + NADH + H+ (R00713, EC 1.2.1.16). Catalysed by succinate-semialdehyde dehydrogenase / glutarate-semialdehyde dehydrogenase: NFX46_13065, NFX46_26330, NFX46_04190.
  Succinate semialdehyde => Succinate. Succinate semialdehyde + NADP+ + H2O <=> Succinate + NADPH + H+ (R00714, EC 1.2.1.16, 1.2.1.79). Catalysed by succinate-semialdehyde dehydrogenase / glutarate-semialdehyde dehydrogenase: NFX46_13065, NFX46_26330, NFX46_04190.
  Nicotinate D-ribonucleotide <=> Nicotinate. Nicotinate D-ribonucleotide + Diphosphate + ADP + Orthophosphate <=> Nicotinate + 5-Phospho-alpha-D-ribose 1-diphosphate + ATP + H2O + H+ (R01724, EC 6.3.4.21). Catalysed by nicotinate phosphoribosyltransferase: NFX46_35420.
  Nicotinate D-ribonucleotide => Nicotinate D-ribonucleoside. Nicotinate D-ribonucleotide + H2O <=> Nicotinate D-ribonucleoside + Orthophosphate (R03346, EC 3.1.3.5). Catalysed by 5'-nucleotidase: NFX46_38430; 5'-nucleotidase: NFX46_35125.
  Nicotinate D-ribonucleoside <=> Nicotinate. Nicotinate D-ribonucleoside + Orthophosphate <=> Nicotinate + alpha-D-Ribose 1-phosphate + H+ (R02295, EC 2.4.2.1). Catalysed by purine-nucleoside phosphorylase: NFX46_04825.
  Deamino-NAD+ => Nicotinate D-ribonucleotide. Deamino-NAD+ + H2O <=> AMP + Nicotinate D-ribonucleotide (R03004, EC 3.6.1.22). Catalysed by NAD+ diphosphatase: nudC (NFX46_05915).
  Nicotinamide => Nicotinate. Nicotinamide + H2O <=> Nicotinate + Ammonia (R01268, EC 3.5.1.19). Catalysed by nicotinamidase/pyrazinamidase: NFX46_35425.
  NAD+ => Nicotinamide D-ribonucleotide. NAD+ + H2O <=> AMP + Nicotinamide D-ribonucleotide (R00103, EC 3.6.1.22). Catalysed by NAD+ diphosphatase: nudC.
  Nicotinamide D-ribonucleotide <=> NAD+. ATP + Nicotinamide D-ribonucleotide <=> Diphosphate + NAD+ (R00137, EC 2.7.7.18). Catalysed by nicotinate-nucleotide adenylyltransferase: nadD.
  NAD+ => NADP+. ATP + NAD+ <=> ADP + NADP+ (R00104, EC 2.7.1.23). Catalysed by NAD+ kinase: NFX46_29500, NFX46_10480.
  NAD+ <=> NADP+. NADPH + NAD+ <=> NADP+ + NADH (R00112, EC 1.6.1.1). Catalysed by NAD(P) transhydrogenase: sthA (NFX46_14650).
  Nicotinamide D-ribonucleotide => Nicotinate D-ribonucleotide. Nicotinamide D-ribonucleotide + H2O <=> Nicotinate D-ribonucleotide + Ammonia (R02322, EC 3.5.1.42). Catalysed by nicotinamide-nucleotide amidase: NFX46_08620.
  Nicotinamide D-ribonucleotide => Nicotinamide-beta-riboside. Nicotinamide D-ribonucleotide + H2O <=> Nicotinamide-beta-riboside + Orthophosphate (R02323, EC 3.1.3.5). Catalysed by 5'-nucleotidase: NFX46_38430; 5'-nucleotidase: NFX46_35125.
  Nicotinamide-beta-riboside <=> Nicotinamide. Nicotinamide-beta-riboside + Orthophosphate <=> Nicotinamide + alpha-D-Ribose 1-phosphate (R02294, EC 2.4.2.1). Catalysed by purine-nucleoside phosphorylase: NFX46_04825.

The pathway described above: Nicotinate and nicotinamide metabolism - Streptomyces phaeoluteigriseus
KEGG pathway sphw00760
Class: Metabolism > Metabolism of cofactors and vitamins

Modules complete in this genome:
  NAD biosynthesis, aspartate => quinolinate => NAD (M00115)
